Monobactam biosynthesis - Gordonia jinghuaiqii
KEGG pathway gji00261
Organism: Gordonia jinghuaiqii (Prokaryotes > Bacteria > Actinomycetota > Gordonia)
The steps and any description are KEGG's general ones. This genome's genes are matched to them by orthology.
Class: Metabolism > Biosynthesis of other secondary metabolites

[Reactions]
L-4-Hydroxyphenylglycine + L-Arginine + L-Serine => Nocardicin G. 5 ATP + 3 L-4-Hydroxyphenylglycine + L-Arginine + L-Serine + H2O <=> 5 AMP + 5 Diphosphate + Nocardicin G + L-4-Hydroxyphenylglycyl-L-arginine (R10880). Catalysed by MbtH protein: H1R19_17685, H1R19_17760.
L-Aspartate => 4-Phospho-L-aspartate. ATP + L-Aspartate <=> ADP + 4-Phospho-L-aspartate (R00480, EC 2.7.2.4). Catalysed by aspartate kinase: H1R19_02065.
Sulfate => Adenylyl sulfate. ATP + Sulfate <=> Diphosphate + Adenylyl sulfate (R00529, EC 2.7.7.4). Catalysed by bifunctional enzyme CysN/CysC: cysC (H1R19_04120); sulfate adenylyltransferase subunit 1: H1R19_15375; sulfate adenylyltransferase subunit 2: cysD (H1R19_04115), H1R19_15370.
Pyruvate + L-Aspartate 4-semialdehyde => (2S,4S)-4-Hydroxy-2,3,4,5-tetrahydrodipicolinate. L-Aspartate 4-semialdehyde + Pyruvate <=> (2S,4S)-4-Hydroxy-2,3,4,5-tetrahydrodipicolinate + H2O (R10147, EC 4.3.3.7). Catalysed by 4-hydroxy-tetrahydrodipicolinate synthase: dapA (H1R19_10510), H1R19_20800, H1R19_22370.
(2S,4S)-4-Hydroxy-2,3,4,5-tetrahydrodipicolinate => 2,3,4,5-Tetrahydrodipicolinate. 2,3,4,5-Tetrahydrodipicolinate + NAD+ + H2O <=> (2S,4S)-4-Hydroxy-2,3,4,5-tetrahydrodipicolinate + NADH + H+ (R04198, EC 1.17.1.8). Catalysed by 4-hydroxy-tetrahydrodipicolinate reductase: H1R19_10440, H1R19_20605.
(2S,4S)-4-Hydroxy-2,3,4,5-tetrahydrodipicolinate => 2,3,4,5-Tetrahydrodipicolinate. 2,3,4,5-Tetrahydrodipicolinate + NADP+ + H2O <=> (2S,4S)-4-Hydroxy-2,3,4,5-tetrahydrodipicolinate + NADPH + H+ (R04199, EC 1.17.1.8). Catalysed by 4-hydroxy-tetrahydrodipicolinate reductase: H1R19_10440, H1R19_20605.

[Other genes on the map]
H1R19_02070: aspartate-semialdehyde dehydrogenase [K00133; EC 1.2.1.11]
